Pathway: Pentose phosphate pathway - Sphaerodactylus townsendi (Townsend's least gecko)
KEGG pathway stow00030
Organism: Sphaerodactylus townsendi (Townsend's least gecko) (Eukaryotes > Animals > Reptiles > Squamata)
Derived from the reference map by orthology, which does not show that the pathway is active here.
Class: Metabolism > Carbohydrate metabolism

[Pentose phosphate pathway (Pentose phosphate cycle) (module M00004, complete in this genome)]
(1) beta-D-Glucose 6-phosphate => D-Glucono-1,5-lactone 6-phosphate. beta-D-Glucose 6-phosphate + NADP+ <=> D-Glucono-1,5-lactone 6-phosphate + NADPH + H+ (R02736, EC 1.1.1.363, 1.1.1.49). Catalysed by glucose-6-phosphate 1-dehydrogenase: G6PD (125428283); hexose-6-phosphate dehydrogenase: H6PD (125446066). Alternatively: beta-D-Glucose 6-phosphate + NAD+ <=> D-Glucono-1,5-lactone 6-phosphate + NADH + H+ (R10907, EC 1.1.1.363). Catalysed by glucose-6-phosphate 1-dehydrogenase: G6PD.
(2) D-Glucono-1,5-lactone 6-phosphate => 6-Phospho-D-gluconate. D-Glucono-1,5-lactone 6-phosphate + H2O <=> 6-Phospho-D-gluconate (R02035, EC 3.1.1.31). Catalysed by 6-phosphogluconolactonase: PGLS (125429061); hexose-6-phosphate dehydrogenase: H6PD.
(3) 6-Phospho-D-gluconate => D-Ribulose 5-phosphate. 6-Phospho-D-gluconate + NADP+ <=> D-Ribulose 5-phosphate + CO2 + NADPH + H+ (R01528, EC 1.1.1.44). Catalysed by 6-phosphogluconate dehydrogenase: PGD (125445588). Alternatively: 6-Phospho-D-gluconate + NAD+ <=> D-Ribulose 5-phosphate + CO2 + NADH + H+ (R10221, EC 1.1.1.343). Catalysed by 6-phosphogluconate dehydrogenase: PGD.
(4) D-Ribulose 5-phosphate <=> D-Xylulose 5-phosphate (R01529, EC 5.1.3.1). Catalysed by ribulose-phosphate 3-epimerase: RPE (125426615).
(5) From the product of step 3: D-Ribulose 5-phosphate <=> D-Ribose 5-phosphate. D-Ribose 5-phosphate <=> D-Ribulose 5-phosphate (R01056, EC 5.3.1.6). Catalysed by ribose 5-phosphate isomerase A: RPIA (125440476).
(6) D-Ribose 5-phosphate + D-Xylulose 5-phosphate <=> Sedoheptulose 7-phosphate + D-Glyceraldehyde 3-phosphate. Sedoheptulose 7-phosphate + D-Glyceraldehyde 3-phosphate <=> D-Ribose 5-phosphate + D-Xylulose 5-phosphate (R01641, EC 2.2.1.1). Catalysed by transketolase: TKT (125428258), 125429487.
(7) Sedoheptulose 7-phosphate + D-Glyceraldehyde 3-phosphate <=> D-Erythrose 4-phosphate + D-Fructose 6-phosphate (R08575, EC 2.2.1.2). Catalysed by transaldolase: TALDO1 (125427484).
(8) D-Erythrose 4-phosphate + D-Xylulose 5-phosphate <=> D-Fructose 6-phosphate + D-Glyceraldehyde 3-phosphate. D-Fructose 6-phosphate + D-Glyceraldehyde 3-phosphate <=> D-Erythrose 4-phosphate + D-Xylulose 5-phosphate (R01067, EC 2.2.1.1). Catalysed by transketolase: TKT, 125429487.
(9) D-Fructose 6-phosphate <=> alpha-D-Glucose 6-phosphate. alpha-D-Glucose 6-phosphate <=> D-Fructose 6-phosphate (R13199, EC 5.3.1.9). Catalysed by glucose-6-phosphate isomerase: GPI (125443486).
(10) alpha-D-Glucose 6-phosphate <=> beta-D-Glucose 6-phosphate (R02739, EC 5.3.1.9). Catalysed by glucose-6-phosphate isomerase: GPI.

[Further reactions]
  D-Fructose 6-phosphate => D-Fructose 1,6-bisphosphate. ATP + D-Fructose 6-phosphate <=> ADP + D-Fructose 1,6-bisphosphate (R00756, EC 2.7.1.11). Catalysed by 6-phosphofructokinase 1: 125430305, PFKL (125437880), PFKP (125441245).
  D-Fructose 1,6-bisphosphate <=> D-Glyceraldehyde 3-phosphate. D-Fructose 1,6-bisphosphate <=> Glycerone phosphate + D-Glyceraldehyde 3-phosphate (R01068, EC 4.1.2.13). Catalysed by fructose-bisphosphate aldolase, class I: ALDOB (125437171), ALDOA (125444670), ALDOC (125445774).
  D-Ribose 5-phosphate <=> 5-Phospho-alpha-D-ribose 1-diphosphate. ATP + D-Ribose 5-phosphate <=> AMP + 5-Phospho-alpha-D-ribose 1-diphosphate (R01049, EC 2.7.6.1). Catalysed by ribose-phosphate pyrophosphokinase: PRPS2 (125431126), PRPS1 (125442972).
  D-Fructose 1,6-bisphosphate => D-Fructose 6-phosphate. D-Fructose 1,6-bisphosphate + H2O <=> D-Fructose 6-phosphate + Orthophosphate (R00762, EC 3.1.3.11). Catalysed by fructose-1,6-bisphosphatase I: 125436040, 125437219.
  alpha-D-Glucose 6-phosphate <=> beta-D-Fructose 6-phosphate (R02740, EC 5.3.1.9). Catalysed by glucose-6-phosphate isomerase: GPI.
  D-Gluconic acid => 6-Phospho-D-gluconate. ATP + D-Gluconic acid <=> ADP + 6-Phospho-D-gluconate (R01737, EC 2.7.1.12). Catalysed by gluconokinase: IDNK (125436728).
  D-Glycerate => 2-Phospho-D-glycerate. D-Glycerate + ATP <=> 2-Phospho-D-glycerate + ADP (R08572, EC 2.7.1.165). Catalysed by glycerate 2-kinase: GLYCTK (125429810).
  D-Glucono-1,5-lactone => D-Gluconic acid. D-Glucono-1,5-lactone + H2O <=> D-Gluconic acid (R01519, EC 3.1.1.17). Catalysed by gluconolactonase: 125430702, 125430703, 125431686.
  D-Ribose <=> D-Ribose 5-phosphate. ATP + D-Ribose <=> ADP + D-Ribose 5-phosphate (R01051, EC 2.7.1.15). Catalysed by ribokinase: RBKS (125442598).
  alpha-D-Ribose 1-phosphate <=> D-Ribose 5-phosphate (R01057, EC 5.4.2.2, 5.4.2.7). Catalysed by phosphoglucomutase: PGM1 (125432628); phosphoglucomutase / phosphopentomutase: PGM2 (125440098).
  Sedoheptulose => Sedoheptulose 7-phosphate. ATP + Sedoheptulose <=> ADP + Sedoheptulose 7-phosphate (R01844, EC 2.7.1.14). Catalysed by sedoheptulokinase: SHPK (125446090).
  2-Deoxy-D-ribose 1-phosphate <=> 2-Deoxy-D-ribose 5-phosphate (R02749, EC 5.4.2.7). Catalysed by phosphoglucomutase / phosphopentomutase: PGM2.
  2-Deoxy-D-ribose 5-phosphate <=> D-Glyceraldehyde 3-phosphate. 2-Deoxy-D-ribose 5-phosphate <=> D-Glyceraldehyde 3-phosphate + Acetaldehyde (R01066, EC 4.1.2.4). Catalysed by deoxyribose-phosphate aldolase: DERA (125435308).
  Deoxyribose <=> 2-Deoxy-D-ribose 5-phosphate. 2-Deoxy-D-ribose 5-phosphate + ADP <=> Deoxyribose + ATP (R02750, EC 2.7.1.15). Catalysed by ribokinase: RBKS.

[Modules complete in this genome]
  Pentose phosphate pathway (Pentose phosphate cycle) (M00004)
  PRPP biosynthesis, ribose-5P => PRPP (M00005)
  Pentose phosphate pathway, oxidative phase, glucose-6P => ribulose-5P (M00006)
  Pentose phosphate pathway, non-oxidative phase, fructose-6P => ribose-5P (M00007)
